NADH dehydrogenase in Vescimonas fastidiosa MM35

Genome GCF_018326305.1 (Clostridia); 3 of 15 orthologous groups present.

- NuoI, Formate hydrogenlyase subunit 6/NADH:ubiquinone oxidoreductase 23 kD subunit (chain I) (COG1143; EC 7.1.1.2): KI236_RS00550 (WP_212818403.1, 249 aa), KI236_RS03300 (WP_212819300.1, 1170 aa), KI236_RS09385 (WP_212821409.1, 57 aa)
- NuoF, NADH:ubiquinone oxidoreductase, NADH-binding 51 kD subunit (chain F) (COG1894; EC 7.1.1.2): KI236_RS05710 (WP_212820075.1, 631 aa), KI236_RS06870 (WP_212820474.1, 611 aa)
- NuoE, NADH:ubiquinone oxidoreductase 24 kD subunit (chain E) (COG1905; EC 7.1.1.2): KI236_RS05705 (WP_212820073.1, 162 aa)
Not found in this genome: NuoB (COG0377), NuoD (COG0649), NuoK (COG0713), NuoA (COG0838), NuoJ (COG0839), NuoC (COG0852), NuoH (COG1005), NuoN (COG1007), NuoM (COG1008), NuoL (COG1009), NuoG (COG1034), NDUFA12 (COG3761)
